EMBL GEMs Corynebacterium caspium DSM 44850: Lipopolysaccharide Biosynthesis / Recycling
Organism: Corynebacterium caspium DSM 44850
18 reactions and 2 genes.
The model file names no subsystems; reactions are grouped by the subsystem or pathway that their identifiers have in BiGG, VMH, KEGG or MetaCyc, so a group may be only a fragment of its pathway.

reaction | equation | compartment | EC | gene rule | PMID
3-deoxy -D-manno-octulosonic -acid 8-phosphate synthase | D-Arabinose 5-phosphate + H2O + Phosphoenolpyruvate => 3-Deoxy-D-manno-octulosonate 8-phosphate + Phosphate | cytosol | 2.5.1.55 | - | -
3-deoxy-manno-octulosonate-8-phosphatase | H2O + 3-Deoxy-D-manno-octulosonate 8-phosphate => 3-Deoxy-D-manno-2-octulosonate + Phosphate | cytosol | 3.1.3.45 | - | -
Galactosyltransferase LPS O antigen biosynthesis | Undecaprenyl phosphate + UDPgalactose => UMP + Undecaprenyl-diphosphate-galactose | cytosol | - | - | -
Rhamnosyl transferase LPS O antigen biosynthesis | DTDP-L-rhamnose + Undecaprenyl-diphosphate-galactose => DTDP + H+ + Undecaprenyl-diphosphate-galactose-rhamnose | cytosol | - | - | -
Mannosyl transferase LPS O antigen biosynthesis | GDP-D-mannose + Undecaprenyl-diphosphate-galactose-rhamnose => GDP + H+ + Undecaprenyl-diphosphate-galactose-rhamnose-mannose | cytosol | - | - | -
Abequosyl transferase LPS O antigen biosynthesis | Undecaprenyl-diphosphate-galactose-rhamnose-mannose + CDP-abequose => CDP + H+ + Undecaprenyl diphosphate galactose-rhamnose-mannose-abequose | cytosol | - | - | -
UDP-N-acetylglucosamine acyltransferase | (R)-3-Hydroxytetradecanoyl-[acyl-carrier protein] + UDP-N-acetyl-D-glucosamine <=> Acyl carrier protein + UDP-3-O-(3-hydroxytetradecanoyl)-N-acetylglucosamine | cytosol | 2.3.1.129 | - | -
UDP-3-O-acetylglucosamine deacetylase | H2O + UDP-3-O-(3-hydroxytetradecanoyl)-N-acetylglucosamine => Acetate + UDP-3-O-(3-hydroxytetradecanoyl)-D-glucosamine | cytosol | 3.5.1.108 | - | -
UDP-3-O-(3-hydroxymyristoyl)glucosamine acyltransferase | (R)-3-Hydroxytetradecanoyl-[acyl-carrier protein] + UDP-3-O-(3-hydroxytetradecanoyl)-D-glucosamine => Acyl carrier protein + H+ + UDP-2,3-bis(3-hydroxytetradecanoyl)glucosamine | cytosol | 2.3.1.191 | - | -
Lipid A disaccaride synthase | 2,3-Bis(3-hydroxytetradecanoyl)-beta-D-glucosaminyl 1-phosphate + UDP-2,3-bis(3-hydroxytetradecanoyl)glucosamine => H+ + Lipid A Disaccharide + UDP | cytosol | 2.4.1.182 | - | -
Tetraacyldisaccharide 4'kinase | ATP + Lipid A Disaccharide => ADP + H+ + 2,3,2'3'-Tetrakis(beta-hydroxymyristoyl)-D-glucosaminyl-1,6-beta-D-glucosamine 1,4'-bisphosphate | cytosol | 2.7.1.130 | - | -
3-deoxy-D-manno-octulosonic acid transferase | CMP-3-deoxy-D-manno-octulosonate + 2,3,2'3'-Tetrakis(beta-hydroxymyristoyl)-D-glucosaminyl-1,6-beta-D-glucosamine 1,4'-bisphosphate => CMP + H+ + KDO-lipid IV(A) | cytosol | 2.4.99.12 | - | -
3-deoxy-D-manno-octulosonic acid transferase | CMP-3-deoxy-D-manno-octulosonate + KDO-lipid IV(A) => CMP + H+ + KDO(2)-lipid IV(A) | cytosol | 2.4.99.13 | - | -
Endotoxin Synthesis (lauroyl transferase) | Dodecanoyl-ACP (n-C12:0ACP) + KDO(2)-lipid IV(A) => Acyl carrier protein + KDO(2)-lipid IV(A) with laurate | cytosol | 2.3.1.241 | - | -
Endotoxin Synthesis (myristoyl transferase) | KDO(2)-lipid IV(A) with laurate + Myristoyl-ACP (n-C14:0ACP) => Acyl carrier protein + KDO(2)-lipid (A) | cytosol | 2.3.1.243 | - | -
Lipid A transport via ABC system (periplasm) | ATP [cytosol] + H2O [cytosol] + KDO(2)-lipid (A) [cytosol] => ADP [cytosol] + H+ [cytosol] + Phosphate [cytosol] + KDO(2)-lipid (A) [periplasm] | several | - | WP_018339728.1 or WP_018341240.1 | -
Lipid A transport via vector (periplasm to extracellular) | KDO(2)-lipid (A) [periplasm] => KDO(2)-lipid (A) [extracellular space] | several | - | - | -
UDP-sugar hydrolase | H2O + UDP-2,3-bis(3-hydroxytetradecanoyl)glucosamine => 2 H+ + 2,3-Bis(3-hydroxytetradecanoyl)-beta-D-glucosaminyl 1-phosphate + UMP | cytosol | 3.6.1.54 | - | -

Genes: WP_018339728.1, WP_018341240.1